A KEGG organism pathway
Organism: Paralcaligenes sp. KSB-10 (Prokaryotes > Bacteria > Betaproteobacteria > Paralcaligenes)
Projected from a reference pathway through KEGG orthologs, so not all of it need apply to this organism.

Reactions
Propenoyl-CoA <=> 3-Hydroxypropionyl-CoA. 3-Hydroxypropionyl-CoA <=> Propenoyl-CoA + H2O (R03045, EC 4.2.1.17). Catalysed by enoyl-CoA hydratase: LSG25_18095.
3-Oxopropanoate => Acetyl-CoA. 3-Oxopropanoate + CoA + NAD+ <=> Acetyl-CoA + CO2 + NADH + H+ (R00705, EC 1.2.1.18, 1.2.1.27). Catalysed by malonate-semialdehyde dehydrogenase (acetylating) / methylmalonate-semialdehyde dehydrogenase: LSG25_06405, LSG25_07675.
3-Oxopropanoate => Acetyl-CoA. 3-Oxopropanoate + CoA + NADP+ <=> Acetyl-CoA + CO2 + NADPH + H+ (R00706, EC 1.2.1.18). Catalysed by malonate-semialdehyde dehydrogenase (acetylating) / methylmalonate-semialdehyde dehydrogenase: LSG25_06405, LSG25_07675.
3-Oxopropanoate <=> beta-Alanine. L-Alanine + 3-Oxopropanoate <=> Pyruvate + beta-Alanine (R00907, EC 2.6.1.18). Catalysed by beta-alanine--pyruvate transaminase: LSG25_19235.
beta-Alanine <=> 3-Oxopropanoate. beta-Alanine + 2-Oxoglutarate <=> 3-Oxopropanoate + L-Glutamate (R00908, EC 2.6.1.19). Catalysed by 4-aminobutyrate aminotransferase / (S)-3-amino-2-methylpropionate transaminase / 5-aminovalerate transaminase: gabT (LSG25_08975).
beta-Alanine => Pantothenate. ATP + (R)-Pantoate + beta-Alanine <=> AMP + Diphosphate + Pantothenate (R02473, EC 6.3.2.1). Catalysed by pantoate--beta-alanine ligase: panC (LSG25_18460).
Malonyl-CoA => Acetyl-CoA. Malonyl-CoA <=> Acetyl-CoA + CO2 (R00233, EC 4.1.1.9). Catalysed by malonyl-CoA decarboxylase: LSG25_07055.
5,6-Dihydrouracil <=> 3-Ureidopropionate. 5,6-Dihydrouracil + H2O <=> 3-Ureidopropionate (R02269, EC 3.5.2.2). Catalysed by dihydropyrimidinase: hydA (LSG25_09310), LSG25_13565, LSG25_16940.
3-Ureidopropionate <=> beta-Alanine. 3-Ureidopropionate + H2O <=> beta-Alanine + CO2 + Ammonia (R00905, EC 3.5.1.6). Catalysed by beta-ureidopropionase / N-carbamoyl-L-amino-acid hydrolase: LSG25_13550, LSG25_16495.
3-Aminopropanal => beta-Alanine. 3-Aminopropanal + NAD+ + H2O <=> beta-Alanine + NADH + H+ (R00904, EC 1.2.1.3). Catalysed by aldehyde dehydrogenase (NAD+): LSG25_10700.
4-Aminobutyraldehyde => 4-Aminobutanoate. 4-Aminobutyraldehyde + NAD+ + H2O <=> 4-Aminobutanoate + NADH + H+ (R02549, EC 1.2.1.3). Catalysed by aldehyde dehydrogenase (NAD+): LSG25_10700.

The pathway described above: beta-Alanine metabolism - Paralcaligenes sp. KSB-10
KEGG pathway park00410
Class: Metabolism > Metabolism of other amino acids
